Organism: Pseudomonas syringae. Proteins placed by automatic annotation (unreviewed entries).

Member: aldose 1-epimerase (EC 5.1.3.3). Genes: IV01_21925 (A0A085VBU7)
  alpha-D-glucose = beta-D-glucose [RHEA:10264]

Pathway: hexose metabolism (carbohydrate metabolism) in Pseudomonas syringae.
